Photosynthesis > calvin cycle > ribulose-1,5-bisphosphat carboxylase/oxygenase (RuBisCo) activity > RuBisCo assembly > auxiliary co-chaperone (CPN10)
Citrus clementina, MapMan bin assignment (PLAZA 5.0)

Identifier: 1.2.1.2.3
Parent bin: Photosynthesis > calvin cycle > ribulose-1,5-bisphosphat carboxylase/oxygenase (RuBisCo) activity > RuBisCo assembly

Genes assigned to this bin (1):
- LOC18049759 (10 kDa chaperonin 2, chloroplastic)
